Butanoate metabolism in Pradoshia eiseniae

Class: Lipid metabolism. Proteins placed by automatic annotation (unreviewed entries).

Other members. Genes: CYL18_05640 (A0A2S7N251)
